# GRXCR1
Organism: Homo sapiens
Evidence: text mining, prediction, high-throughput screens or automatic expansion of pathway diagrams; not curated as such by hand
Identifier: A8MXD5
Protein name: Glutaredoxin domain-containing cysteine-rich protein 1

Text-mined or predicted regulation:
- Transcription factors without a cited paper, each regulates transcription of GRXCR1: CEBPA, CTCF, HNF4A, SOX2, VDR [PAZAR, DoRothEA confidence D]

Intercellular roles and location: intracellular